Molybdopterin biosynthesis in Pseudidiomarina atlantica

Class: Cofactor biosynthesis. Proteins placed by automatic annotation (unreviewed entries).

Member: molybdopterin synthase (EC 2.8.1.12). Genes: IDAT_02995 (A0A094IU80)
  2 [molybdopterin-synthase sulfur-carrier protein]-C-terminal-Gly-aminoethanethioate + cyclic pyranopterin phosphate + H2O = molybdopterin + 2 [molybdopterin-synthase sulfur-carrier protein]-C-terminal Gly-Gly + 2 H(+) [RHEA:26333]
Member: molybdopterin adenylyltransferase (EC 2.7.7.75). Genes: IDAT_03125 (A0A094IQI0)
  molybdopterin + ATP + H(+) = adenylyl-molybdopterin + diphosphate [RHEA:31331]
Member: molybdopterin molybdotransferase (EC 2.10.1.1). Genes: IDAT_03015 (A0A094IQG6)
  adenylyl-molybdopterin + molybdate = Mo-molybdopterin + AMP + H(+) [RHEA:35047]
Member: GTP 3',8-cyclase (EC 4.1.99.22). Genes: moaA (IDAT_02970, A0A094INX2)
  GTP + AH2 + S-adenosyl-L-methionine = (8S)-3',8-cyclo-7,8-dihydroguanosine 5'-triphosphate + 5'-deoxyadenosine + L-methionine + A + H(+) [RHEA:49576]
Member: cyclic pyranopterin monophosphate synthase (EC 4.6.1.17). Genes: moaC (IDAT_02985, A0A094IQG2)
  (8S)-3',8-cyclo-7,8-dihydroguanosine 5'-triphosphate = cyclic pyranopterin phosphate + diphosphate [RHEA:49580]
Other members. Genes: IDAT_02980 (A0A094J9X2)
